Lysine biosynthesis - Megasphaera sueciensis
KEGG pathway msue00300
Organism: Megasphaera sueciensis (Prokaryotes > Bacteria > other Bacillota > Megasphaera)
Derived from the reference map by orthology, which does not show that the pathway is active here.
Only part of this genome's gene assignments is listed here.
Class: Metabolism > Amino acid metabolism

## Reactions
* (2S,4S)-4-Hydroxy-2,3,4,5-tetrahydrodipicolinate => 2,3,4,5-Tetrahydrodipicolinate. 2,3,4,5-Tetrahydrodipicolinate + NAD+ + H2O <=> (2S,4S)-4-Hydroxy-2,3,4,5-tetrahydrodipicolinate + NADH + H+ (R04198, EC 1.17.1.8). Catalysed by 4-hydroxy-tetrahydrodipicolinate reductase: dapB (NXG62_12905).
* (2S,4S)-4-Hydroxy-2,3,4,5-tetrahydrodipicolinate => 2,3,4,5-Tetrahydrodipicolinate. 2,3,4,5-Tetrahydrodipicolinate + NADP+ + H2O <=> (2S,4S)-4-Hydroxy-2,3,4,5-tetrahydrodipicolinate + NADPH + H+ (R04199, EC 1.17.1.8). Catalysed by 4-hydroxy-tetrahydrodipicolinate reductase: dapB.
* LL-2,6-Diaminoheptanedioate <=> meso-2,6-Diaminoheptanedioate (R02735, EC 5.1.1.7). Catalysed by diaminopimelate epimerase: dapF (NXG62_09420).
